Protein homeostasis > ubiquitin-proteasome system > N-degron pathways > Ac/N-degron pathway > Doa10 E3 ubiquitin ligase complex > E2 ubiquitin-conjugating component Ubc33/34
Spirodela polyrhiza, MapMan bin assignment (MapMan store resource 545)

Identifier: 19.2.1.1.1.3
Parent bin: Protein homeostasis > ubiquitin-proteasome system > N-degron pathways > Ac/N-degron pathway > Doa10 E3 ubiquitin ligase complex

Genes assigned to this bin (1):
- spipo2g0032800
